AGORA2 Bacteroides ovatus ERR2230063: Chondroitin sulfate degradation
Organism: Bacteroides ovatus ERR2230063
7 reactions.

- chondroitin sulfate A (GalNAc4S-GlcA) proteoglycan + 2 H2O => 2 Dimer GalNAc4S-GlcA + Not degradable product CSABCPASE_A/B, Gal4S-Gal-Xyl-L-Ser-protein in the periplasm. Chondroitin sulfate lyase ABC, CS_A, periplasmatic, no gene assigned.
- Dimer GalNAc4S-GlcA + H2O => Dimer GalNAc-GlcA + H+ + sulfate in the periplasm. chondro-4-sulfatase, periplasmatic, no gene assigned.
- Dimer GalNAc-GlcA + H2O => N-acetyl-D-galactosamine + D-glucuronate in the periplasm. beta-glucuronidase/ chondroitinase, periplasmatic, no gene assigned.
- chondroitin sulfate B / dermatan sulfate (IdoA2S-GalNAc4S) proteoglycan + 2 H2O => Dimer GalNAc4S-GlcA + Not degradable product CSABCPASE_A/B, Gal4S-Gal-Xyl-L-Ser-protein + Dimer GalNAc4S-IdoA2S in the periplasm. Chondroitin sulfate lyase ABC, CS_B, periplasmatic, no gene assigned.
- Dimer GalNAc4S-IdoA2S + H2O => Dimer GalNAc-IdoA2S + H+ + sulfate in the periplasm. chondro-4-sulfatase, periplasmatic, no gene assigned.
- chondroitin sulfate C (GalNAc6S-GlcA) proteoglycan + 2 H2O => 2 Dimer GalNAc6S-GlcA + Not degradable product CSABCPASE_C, Gal6S-Gal-Xyl-L-Ser-protein in the periplasm. Chondroitin sulfate lyase ABC, CS_C, periplasmatic, no gene assigned.
- Dimer GalNAc6S-GlcA + H2O => Dimer GalNAc-GlcA + H+ + sulfate in the periplasm. chondro-6-sulfatase, periplasmatic, no gene assigned.